Glutathione biosynthesis in Betta splendens

Class: Sulfur metabolism. Proteins placed by automatic annotation (unreviewed entries).

Sub-pathway: glutathione from L-cysteine and L-glutamate
Step 1 of 2: glutamate--cysteine ligase (EC 6.3.2.2). Genes: gclc (A0A6P7PZY7)
  L-cysteine + L-glutamate + ATP = gamma-L-glutamyl-L-cysteine + ADP + phosphate + H(+) [RHEA:13285]
Step 2 of 2: glutathione synthase (EC 6.3.2.3). Genes: gss (A0A6P7N304)
  gamma-L-glutamyl-L-cysteine + glycine + ATP = glutathione + ADP + phosphate + H(+) [RHEA:13557]
  gamma-L-glutamyl-(2S)-2-aminobutanoate + glycine + ATP = ophthalmate + ADP + phosphate + H(+) [RHEA:72075]

Not placed at a step:
Other members. Genes: gclm (A0A6P7M6Z6)
